One subsystem of EMBL GEMs Jeotgalibacillus malaysiensis D5, a genome-scale metabolic model of Jeotgalibacillus malaysiensis D5: 3 reactions and 2 genes.
The model file names no subsystems; reactions are grouped by the subsystem or pathway that their identifiers have in BiGG, VMH, KEGG or MetaCyc, so a group may be only a fragment of its pathway.

- ATP + (R)-Glycerate → 3-Phospho-D-glycerate + ADP + H+ in the cytosol. Glycerate kinase (EC 2.7.1.31), encoded by WP_082029131.1.
- Glyoxylate + H+ + NADH → Glycolate + NAD+ in the cytosol. Glycolate dehydrogenase (NAD) (EC 1.1.1.79), encoded by WP_039810719.1.
- Glyoxylate + H+ + NADPH → Glycolate + NADP+ in the cytosol. Glycolate dehydrogenase (NADP) (EC 1.1.1.79), encoded by WP_039810719.1.

Genes: WP_082029131.1, WP_039810719.1

Subsystem: Glyoxylate Metabolism